Regulon: Migut.F00019 targets
Species: Mimulus guttatus
Database: PlantRegMap
Method: promoter scan with the factor's binding motif, no further support

Genes with the motif in their promoter (793):
Migut.D00837, Migut.A00739, Migut.A00678, Migut.M01873, Migut.N02184, Migut.K00250, Migut.M00571, Migut.I00935, Migut.D00882, Migut.D01880, Migut.M01165, Migut.M01456, Migut.F02094, Migut.G01008, Migut.J01496, Migut.L01764, Migut.M01989, Migut.H01663, Migut.A00855, Migut.K00946, Migut.D02047, Migut.N01531, Migut.F00267, Migut.B00108, Migut.C00056,
Migut.D00422, Migut.N03132, Migut.G01339, Migut.L01237, Migut.A00657, Migut.O00195, Migut.L00984, Migut.C00984, Migut.G01081, Migut.D00365, Migut.N00057, Migut.B01307, Migut.J00182, Migut.O00697, Migut.N02256, Migut.O00414, Migut.N02564, Migut.B00337, Migut.B01838, Migut.N01134, Migut.N00686, Migut.M00586, Migut.J00349, Migut.N02498, Migut.N00273,
Migut.E01297, Migut.K00282, Migut.M00404, Migut.N02177, Migut.M01204, Migut.N01444, Migut.J00032, Migut.J00847, Migut.D01679, Migut.A00291, Migut.B00081, Migut.H00459, Migut.D01272, Migut.L01132, Migut.B01111, Migut.B00078, Migut.L01214, Migut.J01282, Migut.G00719, Migut.B00136, Migut.L01668, Migut.K01139, Migut.H00995, Migut.F02070, Migut.N00111,
Migut.A00773, Migut.C01381, Migut.K01051, Migut.B00271, Migut.D02549, Migut.D00937, Migut.I00735, Migut.F00634, Migut.F02066, Migut.D00315, Migut.C01002, Migut.J00704, Migut.O00706, Migut.K00020, Migut.H00102, Migut.I00704, Migut.D00966, Migut.J01399, Migut.K01003, Migut.B00592, Migut.F01365, Migut.E01475, Migut.N02159, Migut.N01922, Migut.F01227,
Migut.G00194, Migut.N03009, Migut.N02983, Migut.M00407, Migut.A00483, Migut.J01238, Migut.C00519, Migut.G01346, Migut.A00381, Migut.D00716, Migut.M01169, Migut.B00856, Migut.M01997, Migut.O00938, Migut.I00567, Migut.E01094, Migut.J01510, Migut.M00038, Migut.D02247, Migut.K00652, Migut.G00514, Migut.D00251, Migut.J00903, Migut.K00324, Migut.I01167,
Migut.M01079, Migut.N02755, Migut.J00873, Migut.D01465, Migut.A00242, Migut.J00331, Migut.K00822, Migut.I00028, Migut.N00639, Migut.H00706, Migut.O00071, Migut.M01175, Migut.J01397, Migut.H00617, Migut.O00065, Migut.M00005, Migut.L01966, Migut.D01277, Migut.K00035, Migut.E00321, Migut.F01482, Migut.B01249, Migut.H00020, Migut.F01822, Migut.C00012,
Migut.J01548, Migut.N03186, Migut.B01129, Migut.L01769, Migut.M01460, Migut.D01457, Migut.A00209, Migut.L00765, Migut.K00120, Migut.D00101, Migut.L00912, Migut.F00773, Migut.F00781, Migut.F00139, Migut.N03133, Migut.M00151, Migut.I00636, Migut.A00761, Migut.N00538, Migut.H01417, Migut.G00995, Migut.F00750, Migut.F01762, Migut.D00980, Migut.A00714,
Migut.J01793, Migut.F00728, Migut.K00463, Migut.D02204, Migut.A00600, Migut.O00365, Migut.J01691, Migut.C00504, Migut.D01686, Migut.B01893, Migut.D01913, Migut.J01843, Migut.K00134, Migut.F01423, Migut.B01887, Migut.N00968, Migut.B00052, Migut.B01365, Migut.K00144, Migut.A00439, Migut.O00272, Migut.N02464, Migut.I00545, Migut.K01168, Migut.F02026,
Migut.M00455, Migut.M00616, Migut.N00023, Migut.C00929, Migut.J00722, Migut.J00033, Migut.K01282, Migut.J01413, Migut.E00640, Migut.I01024, Migut.O00062, Migut.C00166, Migut.H01053, Migut.E00679, Migut.F02122, Migut.K01392, Migut.A00366, Migut.L00609, Migut.J01208, Migut.K00394, Migut.H01018, Migut.A01075, Migut.O00031, Migut.A00501, Migut.H02220,
Migut.L01689, Migut.M00458, Migut.H00933, Migut.N00056, Migut.A00412, Migut.M02024, Migut.L00612, Migut.M00634, Migut.B00542, Migut.L01621, Migut.J01844, Migut.C00492, Migut.L01094, Migut.O00057, Migut.D02596, Migut.D01551, Migut.D01111, Migut.H00565, Migut.B00421, Migut.N01652, Migut.H01299, Migut.N02556, Migut.M00212, Migut.E01799, Migut.N03137,
Migut.J00192, Migut.F00385, Migut.J01048, Migut.G00121, Migut.E01277, Migut.C01169, Migut.A00129, Migut.G01003, Migut.J00867, Migut.L00255, Migut.H02428, Migut.J01771, Migut.N01114, Migut.N03311, Migut.D01454, Migut.N03014, Migut.O00360, Migut.B01145, Migut.J00049, Migut.A00923, Migut.F00622, Migut.N02587, Migut.C01225, Migut.L01439, Migut.B01864,
Migut.A00977, Migut.C00420, Migut.K01304, Migut.L01188, Migut.N02733, Migut.L00257, Migut.C01113, Migut.H00943, Migut.C00404, Migut.C00926, Migut.O00334, Migut.N00460, Migut.N00207, Migut.L01164, Migut.L01270, Migut.L01759, Migut.M00834, Migut.K01399, Migut.N02070, Migut.B00257, Migut.M01219, Migut.D00907, Migut.N00914, Migut.E01186, Migut.B00481,
Migut.D00383, Migut.H01455, Migut.O00667, Migut.F00158, Migut.J00171, Migut.J00291, Migut.F00657, Migut.K00446, Migut.E01702, Migut.M01579, Migut.F01540, Migut.O00063, Migut.N02456, Migut.M00376, Migut.A01153, Migut.L00220, Migut.C00046, Migut.I00593, Migut.D01795, Migut.D01789, Migut.D00875, Migut.O00017, Migut.M00800, Migut.N01139, Migut.E00006,
Migut.L00718, Migut.J00028, Migut.D02338, Migut.J00601, Migut.N00725, Migut.N02426, Migut.M01078, Migut.B00156, Migut.G00592, Migut.H02223, Migut.A00248, Migut.N01968, Migut.F01123, Migut.L00311, Migut.B01763, Migut.D01195, Migut.B00492, Migut.B01395, Migut.N02697, Migut.D01206, Migut.H00901, Migut.D00398, Migut.B00910, Migut.L00722, Migut.D01220,
Migut.D01110, Migut.M01604, Migut.G00416, Migut.C01080, Migut.H00294, Migut.B00561, Migut.D00614, Migut.A01016, Migut.H02444, Migut.A00560, Migut.K00828, Migut.N03062, Migut.L00975, Migut.L00428, Migut.L01146, Migut.F01411, Migut.J00800, Migut.J01486, Migut.N02140, Migut.H00825, Migut.A01011, Migut.M00325, Migut.D01133, Migut.B01708, Migut.O00828,
Migut.J01694, Migut.J00500, Migut.N03313, Migut.M00841, Migut.I00778, Migut.F01368, Migut.I00435, Migut.J01354, Migut.H00227, Migut.N01089, Migut.E01486, Migut.B01411, Migut.F01845, Migut.L00388, Migut.A00414, Migut.A00901, Migut.O00824, Migut.D01037, Migut.M01918, Migut.N01343, Migut.N01414, Migut.C00792, Migut.F01225, Migut.F00042, Migut.C01006,
Migut.J00300, Migut.M00408, Migut.J00720, Migut.M01343, Migut.M01629, Migut.J00128, Migut.H02434, Migut.L01555, Migut.N00921, Migut.H02085, Migut.D01542, Migut.D01815, Migut.M01698, Migut.D01487, Migut.M00590, Migut.H01441, Migut.D00326, Migut.N03020, Migut.H02156, Migut.O00579, Migut.J00137, Migut.M01510, Migut.C00806, Migut.M01299, Migut.E00820,
Migut.H02545, Migut.N02900, Migut.N00386, Migut.A00378, Migut.E00077, Migut.N00496, Migut.B00248, Migut.A00194, Migut.M01806, Migut.J00486, Migut.D01290, Migut.L01975, Migut.K00866, Migut.N01443, Migut.B00157, Migut.F01195, Migut.D02085, Migut.F01117, Migut.E00188, Migut.H00568, Migut.E01212, Migut.M02025, Migut.H01556, Migut.A00062, Migut.D02050,
Migut.H01791, Migut.I00603, Migut.G00634, Migut.N01763, Migut.J01549, Migut.E00342, Migut.J01037, Migut.A00908, Migut.D02145, Migut.D00067, Migut.F01109, Migut.N02646, Migut.O00857, Migut.E00455, Migut.F00054, Migut.N00079, Migut.A00460, Migut.J00209, Migut.M00842, Migut.L00916, Migut.A00049, Migut.D01439, Migut.C01396, Migut.J01318, Migut.M01805,
Migut.E01646, Migut.N00062, Migut.C00755, Migut.O00089, Migut.N01599, Migut.D00317, Migut.J00863, Migut.J01671, Migut.N01278, Migut.L01708, Migut.N00144, Migut.N00152, Migut.O00196, Migut.L00572, Migut.J00044, Migut.M00015, Migut.B00195, Migut.G01304, Migut.F01899, Migut.J01713, Migut.B00269, Migut.A00976, Migut.N02643, Migut.H00730, Migut.F00646,
Migut.M01177, Migut.J01786, Migut.F00175, Migut.J01704, Migut.H01446, Migut.H00185, Migut.J00657, Migut.N01530, Migut.G00213, Migut.L01148, Migut.G00905, Migut.E01458, Migut.G01178, Migut.D01296, Migut.H01467, Migut.K01359, Migut.M01470, Migut.G01009, Migut.N03323, Migut.H00626, Migut.A00136, Migut.O00839, Migut.L00721, Migut.A00295, Migut.C00725,
Migut.L01320, Migut.M00411, Migut.E01480, Migut.M00964, Migut.H00215, Migut.B01605, Migut.G00800, Migut.G01099, Migut.H02385, Migut.E00419, Migut.F01297, Migut.D00336, Migut.N00029, Migut.D00950, Migut.H01989, Migut.B01906, Migut.J00071, Migut.D01840, Migut.C01004, Migut.B01465, Migut.D00508, Migut.N01934, Migut.M00963, Migut.H00527, Migut.J01417,
Migut.I00910, Migut.B01508, Migut.J00645, Migut.B01195, Migut.D00282, Migut.L01423, Migut.D01164, Migut.D00526, Migut.I01127, Migut.L00431, Migut.D02451, Migut.E01766, Migut.M01608, Migut.D00487, Migut.D00723, Migut.H00798, Migut.K01330, Migut.H00263, Migut.H02559, Migut.M00699, Migut.N03082, Migut.D01899, Migut.C00888, Migut.O00960, Migut.F00819,
Migut.N00271, Migut.K00666, Migut.H00146, Migut.F01998, Migut.I00189, Migut.D01989, Migut.K00211, Migut.G00067, Migut.M00405, Migut.N00423, Migut.D00193, Migut.A00214, Migut.D02245, Migut.H00896, Migut.G00570, Migut.J00821, Migut.F00162, Migut.D01179, Migut.G00616, Migut.G01323, Migut.E00481, Migut.I01023, Migut.G01292, Migut.N01317, Migut.A00275,
Migut.O00495, Migut.H00073, Migut.M01891, Migut.K00181, Migut.K00136, Migut.I00548, Migut.D01212, Migut.K00835, Migut.J01735, Migut.D01172, Migut.I00340, Migut.I00090, Migut.F00635, Migut.D00821, Migut.F01611, Migut.B00703, Migut.F00017, Migut.O00600, Migut.C01355, Migut.O00052, Migut.B01816, Migut.K00974, Migut.C00135, Migut.B01292, Migut.J00933,
Migut.G00739, Migut.J00095, Migut.J00872, Migut.N01310, Migut.H01130, Migut.K00930, Migut.N02717, Migut.C00088, Migut.G01122, Migut.B01561, Migut.K00032, Migut.N03044, Migut.N00403, Migut.G01094, Migut.D01898, Migut.I00497, Migut.D02299, Migut.N00754, Migut.A00777, Migut.H01268, Migut.N02500, Migut.H00334, Migut.L00685, Migut.D00840, Migut.K00890,
Migut.O00500, Migut.E01813, Migut.L00569, Migut.B00886, Migut.J01530, Migut.K01232, Migut.J00038, Migut.H01433, Migut.D00488, Migut.J01720, Migut.D02271, Migut.A00377, Migut.H01315, Migut.K00180, Migut.B01919, Migut.M00267, Migut.A00115, Migut.M01668, Migut.J01561, Migut.M01218, Migut.M01917, Migut.L01215, Migut.O00023, Migut.H01442, Migut.O00882,
Migut.H00502, Migut.D02129, Migut.N01610, Migut.E00487, Migut.F00235, Migut.M01222, Migut.K00650, Migut.E01150, Migut.E01153, Migut.A01202, Migut.O00048, Migut.E00482, Migut.J00893, Migut.M00533, Migut.L01435, Migut.N01183, Migut.C00954, Migut.G00157, Migut.D00283, Migut.D01661, Migut.H01973, Migut.J01811, Migut.E01650, Migut.H00268, Migut.M01894,
Migut.G00566, Migut.I00004, Migut.D01232, Migut.B00554, Migut.D00045, Migut.N01174, Migut.M01603, Migut.O00066, Migut.M01499, Migut.O00166, Migut.J01454, Migut.J00710, Migut.E00694, Migut.F00248, Migut.K00468, Migut.N02984, Migut.F00942, Migut.M01988, Migut.H01386, Migut.N02010, Migut.K00790, Migut.J00120, Migut.H00991, Migut.D02467, Migut.E00563,
Migut.F00610, Migut.E00280, Migut.H02373, Migut.I00486, Migut.H00447, Migut.B01861, Migut.C01028, Migut.C01249, Migut.H02513, Migut.N01686, Migut.K00142, Migut.N02455, Migut.A00757, Migut.C01387, Migut.K00242, Migut.G00415, Migut.N02128, Migut.J00535, Migut.G00128, Migut.D00905, Migut.M01948, Migut.D01117, Migut.D02340, Migut.C01047, Migut.F01207,
Migut.A00367, Migut.K00877, Migut.H02534, Migut.B00366, Migut.A00962, Migut.J01710, Migut.M00040, Migut.G00363, Migut.I00227, Migut.H01618, Migut.L01883, Migut.M01929, Migut.N03178, Migut.N02198, Migut.D01777, Migut.H01517, Migut.F01724, Migut.M01102, Migut.O00341, Migut.D00348, Migut.H00113, Migut.H02021, Migut.E00454, Migut.H01781, Migut.L00391,
Migut.N02193, Migut.I00989, Migut.D00454, Migut.E00423, Migut.D01518, Migut.J01241, Migut.N01300, Migut.E01386, Migut.E00403, Migut.O00565, Migut.G00535, Migut.J00561, Migut.H01095, Migut.F00584, Migut.N01465, Migut.D02422, Migut.L01264, Migut.J01737
